Organism: Sinorhizobium saheli. Proteins placed by automatic annotation (unreviewed entries).

Sub-pathway: IMP from hypoxanthine
Step 1 of 1: hypoxanthine phosphoribosyltransferase (EC 2.4.2.8). Genes: ATB98_11980 (A0A178Y884)
  IMP + diphosphate = hypoxanthine + 5-phospho-alpha-D-ribose 1-diphosphate [RHEA:17973]
  GMP + diphosphate = guanine + 5-phospho-alpha-D-ribose 1-diphosphate [RHEA:25424]

Pathway: IMP biosynthesis via salvage pathway (purine metabolism) in Sinorhizobium saheli.
